# IGKV1-9
Organism: Homo sapiens
Evidence: text mining, prediction, high-throughput screens or automatic expansion of pathway diagrams; not curated as such by hand
Identifier: A0A0C4DH69
Protein name: Immunoglobulin kappa variable 1-9

Text-mined or predicted regulation:
- Transcription factors without a cited paper, each regulates transcription of IGKV1-9: CTCF [PAZAR, DoRothEA confidence D]

Intercellular roles and location: cell surface, ecm, extracellular, plasma membrane, secreted